Organism: Halomonas heilongjiangensis. Proteins placed by automatic annotation (unreviewed entries).

Member: mannonate dehydratase (EC 4.2.1.8). Genes: uxuA (C1H66_12160, A0A2N7TLY9)
  D-mannonate = 2-dehydro-3-deoxy-D-gluconate + H2O [RHEA:20097]

Pathway: pentose and glucuronate interconversion (carbohydrate metabolism) in Halomonas heilongjiangensis.
